# Terpenoid backbone biosynthesis - Citrobacter braakii
KEGG pathway cbra00900
Organism: Citrobacter braakii (Prokaryotes > Bacteria > Enterobacteria > Citrobacter)
The steps and any description are KEGG's general ones. This genome's genes are matched to them by orthology.
Class: Metabolism > Metabolism of terpenoids and polyketides

Terpenoids, also known as isoprenoids, are a large class of natural products consisting of isoprene (C5) units. There are two biosynthetic pathways, the mevalonate pathway and the non-mevalonate pathway or the MEP/DOXP pathway, for the terpenoid building blocks: isopentenyl diphosphate (IPP) and dimethylallyl diphosphate (DMAPP). The action of prenyltransferases then generates higher-order building blocks: geranyl diphosphate (GPP), farsenyl diphosphate (FPP), and geranylgeranyl diphosphate (GGPP), which are the precursors of monoterpenoids (C10), sesquiterpenoids (C15), and diterpenoids (C20), respectively. Condensation of these building blocks gives rise to the precursors of sterols (C30) and carotenoids (C40). The MEP/DOXP pathway is absent in higher animals and fungi, but in green plants the MEP/DOXP and mevalonate pathways co-exist in separate cellular compartments. The MEP/DOXP pathway, operating in the plastids, is responsible for the formation of essential oil monoterpenes and linalyl acetate, some sesquiterpenes, diterpenes, and carotenoids and phytol. The mevalonate pathway, operating in the cytosol, gives rise to triterpenes, sterols, and most sesquiterpenes.

[C5 isoprenoid biosynthesis, non-mevalonate pathway (module M00096, complete in this genome)]
(1) D-Glyceraldehyde 3-phosphate + Pyruvate <=> 1-Deoxy-D-xylulose 5-phosphate. Pyruvate + D-Glyceraldehyde 3-phosphate <=> 1-Deoxy-D-xylulose 5-phosphate + CO2 (R05636, EC 2.2.1.7). Catalysed by 1-deoxy-D-xylulose-5-phosphate synthase: A6J81_11120.
(2) 1-Deoxy-D-xylulose 5-phosphate => 2-C-Methyl-D-erythritol 4-phosphate. 2-C-Methyl-D-erythritol 4-phosphate + NADP+ <=> 1-Deoxy-D-xylulose 5-phosphate + NADPH + H+ (R05688, EC 1.1.1.267). Catalysed by 1-deoxy-D-xylulose-5-phosphate reductoisomerase: A6J81_12485.
(3) 2-C-Methyl-D-erythritol 4-phosphate => 4-(Cytidine 5'-diphospho)-2-C-methyl-D-erythritol. 2-C-Methyl-D-erythritol 4-phosphate + CTP <=> 4-(Cytidine 5'-diphospho)-2-C-methyl-D-erythritol + Diphosphate (R05633, EC 2.7.7.60). Catalysed by 2-C-methyl-D-erythritol 4-phosphate cytidylyltransferase: A6J81_22250.
(4) 4-(Cytidine 5'-diphospho)-2-C-methyl-D-erythritol => 2-Phospho-4-(cytidine 5'-diphospho)-2-C-methyl-D-erythritol. 4-(Cytidine 5'-diphospho)-2-C-methyl-D-erythritol + ATP <=> 2-Phospho-4-(cytidine 5'-diphospho)-2-C-methyl-D-erythritol + ADP (R05634, EC 2.7.1.148). Catalysed by 4-diphosphocytidyl-2-C-methyl-D-erythritol kinase: A6J81_06000.
(5) 2-Phospho-4-(cytidine 5'-diphospho)-2-C-methyl-D-erythritol => 2-C-Methyl-D-erythritol 2,4-cyclodiphosphate. 2-Phospho-4-(cytidine 5'-diphospho)-2-C-methyl-D-erythritol <=> 2-C-Methyl-D-erythritol 2,4-cyclodiphosphate + CMP (R05637, EC 4.6.1.12). Catalysed by 2-C-methyl-D-erythritol 2,4-cyclodiphosphate synthase: A6J81_22255.
(6) 2-C-Methyl-D-erythritol 2,4-cyclodiphosphate => 1-Hydroxy-2-methyl-2-butenyl 4-diphosphate. 2-C-Methyl-D-erythritol 2,4-cyclodiphosphate + 2 Reduced ferredoxin <=> 1-Hydroxy-2-methyl-2-butenyl 4-diphosphate + H2O + 2 Oxidized ferredoxin (R08689, EC 1.17.7.1). Catalysed by (E)-4-hydroxy-3-methylbut-2-enyl-diphosphate synthase: A6J81_23780. Alternatively: 1-Hydroxy-2-methyl-2-butenyl 4-diphosphate + H2O + Oxidized flavodoxin <=> 2-C-Methyl-D-erythritol 2,4-cyclodiphosphate + Reduced flavodoxin (R10859, EC 1.17.7.3). Catalysed by (E)-4-hydroxy-3-methylbut-2-enyl-diphosphate synthase: A6J81_23780.
(7) 1-Hydroxy-2-methyl-2-butenyl 4-diphosphate => Isopentenyl diphosphate. 1-Hydroxy-2-methyl-2-butenyl 4-diphosphate + 2 Reduced ferredoxin + 2 H+ <=> Isopentenyl diphosphate + 2 Oxidized ferredoxin + H2O (R05884, EC 1.17.7.4). Catalysed by 4-hydroxy-3-methylbut-2-en-1-yl diphosphate reductase: A6J81_13295.
(8) Isopentenyl diphosphate <=> Dimethylallyl diphosphate (R01123, EC 5.3.3.2). Catalysed by isopentenyl-diphosphate Delta-isomerase: A6J81_21640.

[C10-C20 isoprenoid biosynthesis, bacteria (module M00364, complete in this genome)]
(1) Dimethylallyl diphosphate + Isopentenyl diphosphate => Geranyl diphosphate. Dimethylallyl diphosphate + Isopentenyl diphosphate <=> Diphosphate + Geranyl diphosphate (R01658, EC 2.5.1.1). Catalysed by farnesyl diphosphate synthase: A6J81_11115.
(2) Geranyl diphosphate + Isopentenyl diphosphate => trans,trans-Farnesyl diphosphate. Geranyl diphosphate + Isopentenyl diphosphate <=> Diphosphate + trans,trans-Farnesyl diphosphate (R02003, EC 2.5.1.10). Catalysed by farnesyl diphosphate synthase: A6J81_11115.
(3) trans,trans-Farnesyl diphosphate + Isopentenyl diphosphate => Geranylgeranyl diphosphate. Reaction R02061. No gene is listed for this step.

[Further reactions]
Acetyl-CoA <=> Acetoacetyl-CoA. 2 Acetyl-CoA <=> CoA + Acetoacetyl-CoA (R00238, EC 2.3.1.9). Catalysed by acetyl-CoA C-acetyltransferase: A6J81_04320, A6J81_21810.
trans-Anhydromevalonate 5-phosphate => Isopentenyl phosphate. trans-Anhydromevalonate 5-phosphate <=> Isopentenyl phosphate + CO2 (R12895, EC 4.1.1.126). Catalysed by flavin prenyltransferase: A6J81_22290, A6J81_24665.
1-Hydroxy-2-methyl-2-butenyl 4-diphosphate => Dimethylallyl diphosphate. Dimethylallyl diphosphate + 2 Oxidized ferredoxin + H2O <=> 1-Hydroxy-2-methyl-2-butenyl 4-diphosphate + 2 Reduced ferredoxin + 2 H+ (R08210, EC 1.17.7.4). Catalysed by 4-hydroxy-3-methylbut-2-en-1-yl diphosphate reductase: A6J81_13295.
trans,trans-Farnesyl diphosphate => di-trans,poly-cis-Undecaprenyl diphosphate. trans,trans-Farnesyl diphosphate + 8 Isopentenyl diphosphate <=> di-trans,poly-cis-Undecaprenyl diphosphate + 8 Diphosphate (R06447, EC 2.5.1.31). Catalysed by undecaprenyl diphosphate synthase: A6J81_12480.
trans,trans-Farnesyl diphosphate => all-trans-Octaprenyl diphosphate. trans,trans-Farnesyl diphosphate + 5 Isopentenyl diphosphate <=> all-trans-Octaprenyl diphosphate + 5 Diphosphate (R09248, EC 2.5.1.90). Catalysed by octaprenyl-diphosphate synthase: A6J81_19920.

[Compounds on the reference map, across all species]
Pyruvate; Acetyl-CoA; D-Glyceraldehyde 3-phosphate; Isopentenyl diphosphate; Dimethylallyl diphosphate; Acetoacetyl-CoA; Geranyl diphosphate; Geranylgeranyl diphosphate; (S)-3-Hydroxy-3-methylglutaryl-CoA; (R)-Mevalonate; trans,trans-Farnesyl diphosphate; (R)-5-Phosphomevalonate; (2E,6E)-Farnesol; (R)-5-Diphosphomevalonate; all-trans-Hexaprenyl diphosphate; cis-1,4-Polyisoprene; 2-trans,6-trans-Farnesal; all-trans-Nonaprenyl diphosphate; all-trans-Octaprenyl diphosphate; all-trans-Heptaprenyl diphosphate; Protein C-terminal S-farnesyl-L-cysteine; di-trans,poly-cis-Undecaprenyl diphosphate; Protein C-terminal S-farnesyl-L-cysteine methyl ester; Phytyl diphosphate; ditrans,polycis-Polyprenyl diphosphate; Polyprenol; 2-C-Methyl-D-erythritol 4-phosphate; 4-(Cytidine 5'-diphospho)-2-C-methyl-D-erythritol; 2-Phospho-4-(cytidine 5'-diphospho)-2-C-methyl-D-erythritol; 1-Deoxy-D-xylulose 5-phosphate; 2-C-Methyl-D-erythritol 2,4-cyclodiphosphate; 1-Hydroxy-2-methyl-2-butenyl 4-diphosphate; Isoprene; 2-cis,6-trans-Farnesyl diphosphate; all-trans-Decaprenyl diphosphate; trans,octacis-Decaprenyl diphosphate; Farnesylcysteine; 2-cis,6-cis-Farnesyl diphosphate; tritrans,heptacis-Undecaprenyl diphosphate; trans,polycis-Polyprenyl diphosphate; S-Farnesyl protein; trans,trans-Farnesyl phosphate; Isopentenyl phosphate; (R)-Mevalonate 3-phosphate; (R)-Mevalonate 3,5-bisphosphate; trans-Anhydromevalonate 5-phosphate

[Modules complete in this genome]
C10-C20 isoprenoid biosynthesis, bacteria (M00364)
C5 isoprenoid biosynthesis, non-mevalonate pathway (M00096)

[Related pathways]
Glycolysis / Gluconeogenesis; Ubiquinone and other terpenoid-quinone biosynthesis; Cysteine and methionine metabolism
